A KEGG organism pathway
Organism: Vibrio cyclitrophicus (Prokaryotes > Bacteria > other Gammaproteobacteria > Vibrio)
Projected from a reference pathway through KEGG orthologs, so not all of it need apply to this organism.

## Reaction sequence 1
1. 5-Phospho-alpha-D-ribose 1-diphosphate + L-Glutamine => 5-Phosphoribosylamine. 5-Phosphoribosylamine + Diphosphate + L-Glutamate <=> L-Glutamine + 5-Phospho-alpha-D-ribose 1-diphosphate + H2O (R01072, EC 2.4.2.14). Catalysed by amidophosphoribosyltransferase: purF (FAZ90_04620).
2. 5-Phosphoribosylamine => 5'-Phosphoribosylglycinamide. ATP + 5-Phosphoribosylamine + Glycine <=> ADP + Orthophosphate + 5'-Phosphoribosylglycinamide (R04144, EC 6.3.4.13). Catalysed by phosphoribosylamine---glycine ligase: purD (FAZ90_00880).
3. 5'-Phosphoribosylglycinamide => 5'-Phosphoribosyl-N-formylglycinamide. 10-Formyltetrahydrofolate + 5'-Phosphoribosylglycinamide <=> Tetrahydrofolate + 5'-Phosphoribosyl-N-formylglycinamide (R04325, EC 2.1.2.2). Catalysed by phosphoribosylglycinamide formyltransferase 1: purN (FAZ90_03990). Alternatively: Formate + ATP + 5'-Phosphoribosylglycinamide <=> ADP + Orthophosphate + 5'-Phosphoribosyl-N-formylglycinamide (R06974, EC 6.3.1.21). Catalysed by phosphoribosylglycinamide formyltransferase 2: purT (FAZ90_08510).
4. 5'-Phosphoribosyl-N-formylglycinamide => 2-(Formamido)-N1-(5'-phosphoribosyl)acetamidine. ATP + 5'-Phosphoribosyl-N-formylglycinamide + L-Glutamine + H2O <=> ADP + Orthophosphate + 2-(Formamido)-N1-(5'-phosphoribosyl)acetamidine + L-Glutamate (R04463, EC 6.3.5.3). Catalysed by phosphoribosylformylglycinamidine synthase: purL (FAZ90_11675).
5. 2-(Formamido)-N1-(5'-phosphoribosyl)acetamidine => Aminoimidazole ribotide. ATP + 2-(Formamido)-N1-(5'-phosphoribosyl)acetamidine <=> ADP + Orthophosphate + Aminoimidazole ribotide (R04208, EC 6.3.3.1). Catalysed by phosphoribosylformylglycinamidine cyclo-ligase: purM (FAZ90_03995).
6. Aminoimidazole ribotide => 5-Carboxyamino-1-(5-phospho-D-ribosyl)imidazole. ATP + Aminoimidazole ribotide + HCO3- <=> ADP + Orthophosphate + 5-Carboxyamino-1-(5-phospho-D-ribosyl)imidazole (R07404, EC 6.3.4.18). Catalysed by 5-(carboxyamino)imidazole ribonucleotide synthase: FAZ90_14910.
7. 5-Carboxyamino-1-(5-phospho-D-ribosyl)imidazole <=> 1-(5-Phospho-D-ribosyl)-5-amino-4-imidazolecarboxylate (R07405, EC 5.4.99.18). Catalysed by 5-(carboxyamino)imidazole ribonucleotide mutase: purE (FAZ90_14905).
8. 1-(5-Phospho-D-ribosyl)-5-amino-4-imidazolecarboxylate <=> 1-(5'-Phosphoribosyl)-5-amino-4-(N-succinocarboxamide)-imidazole. ATP + 1-(5-Phospho-D-ribosyl)-5-amino-4-imidazolecarboxylate + L-Aspartate <=> ADP + Orthophosphate + 1-(5'-Phosphoribosyl)-5-amino-4-(N-succinocarboxamide)-imidazole (R04591, EC 6.3.2.6). Catalysed by phosphoribosylaminoimidazole-succinocarboxamide synthase: FAZ90_06250.
9. 1-(5'-Phosphoribosyl)-5-amino-4-(N-succinocarboxamide)-imidazole <=> 1-(5'-Phosphoribosyl)-5-amino-4-imidazolecarboxamide. 1-(5'-Phosphoribosyl)-5-amino-4-(N-succinocarboxamide)-imidazole <=> Fumarate + 1-(5'-Phosphoribosyl)-5-amino-4-imidazolecarboxamide (R04559, EC 4.3.2.2). Catalysed by adenylosuccinate lyase: purB (FAZ90_09700).
10. 1-(5'-Phosphoribosyl)-5-amino-4-imidazolecarboxamide => 1-(5'-Phosphoribosyl)-5-formamido-4-imidazolecarboxamide. 10-Formyltetrahydrofolate + 1-(5'-Phosphoribosyl)-5-amino-4-imidazolecarboxamide <=> Tetrahydrofolate + 1-(5'-Phosphoribosyl)-5-formamido-4-imidazolecarboxamide (R04560, EC 2.1.2.3). Catalysed by phosphoribosylaminoimidazolecarboxamide formyltransferase / IMP cyclohydrolase: purH (FAZ90_00885).
11. 1-(5'-Phosphoribosyl)-5-formamido-4-imidazolecarboxamide <=> IMP. IMP + H2O <=> 1-(5'-Phosphoribosyl)-5-formamido-4-imidazolecarboxamide (R01127, EC 3.5.4.10). Catalysed by phosphoribosylaminoimidazolecarboxamide formyltransferase / IMP cyclohydrolase: purH.

## Reaction sequence 2 (genes listed for only part of it)
1. AMP => IMP. Reaction R00181. No gene is listed for this step.
2. IMP => Inosine. IMP + H2O <=> Inosine + Orthophosphate (R01126, EC 3.1.3.5). Catalysed by 5'-nucleotidase: FAZ90_22295; 5'/3'-nucleotidase: surE (FAZ90_02445); 5'-nucleotidase / UDP-sugar diphosphatase: FAZ90_11215, FAZ90_11660.
3. From the substrate of step 1: AMP => Adenosine. AMP + H2O <=> Adenosine + Orthophosphate (R00183, EC 3.1.3.5). Catalysed by 5'-nucleotidase: FAZ90_22295; 5'/3'-nucleotidase: surE; 5'-nucleotidase / UDP-sugar diphosphatase: FAZ90_11215, FAZ90_11660.
4. Adenosine => Inosine. Adenosine + H2O <=> Inosine + Ammonia (R01560, EC 3.5.4.4). Catalysed by adenosine deaminase: FAZ90_18665; purine-nucleoside/S-methyl-5'-thioadenosine phosphorylase / adenosine deaminase: pgeF (FAZ90_12210).
5. Inosine <=> Hypoxanthine. Inosine + Orthophosphate <=> Hypoxanthine + alpha-D-Ribose 1-phosphate (R01863, EC 2.4.2.1). Catalysed by purine-nucleoside phosphorylase: deoD (FAZ90_03220), deoD (FAZ90_19225); purine-nucleoside/S-methyl-5'-thioadenosine phosphorylase / adenosine deaminase: pgeF; purine/pyrimidine-nucleoside phosphorylase: FAZ90_17655.
6. Hypoxanthine => Xanthine. Hypoxanthine + NAD+ + H2O <=> Xanthine + NADH + H+ (R01768, EC 1.17.1.4). Catalysed by xanthine dehydrogenase small subunit: xdhA (FAZ90_17240); xanthine dehydrogenase large subunit: xdhB (FAZ90_17245).
7. Xanthine => Urate. Xanthine + NAD+ + H2O <=> Urate + NADH + H+ (R02103, EC 1.17.1.4). Catalysed by xanthine dehydrogenase small subunit: xdhA; xanthine dehydrogenase large subunit: xdhB.

## Reaction sequence 3
1. IMP => Xanthosine 5'-phosphate. IMP + NAD+ + H2O <=> Xanthosine 5'-phosphate + NADH + H+ (R01130, EC 1.1.1.205). Catalysed by IMP dehydrogenase: guaB (FAZ90_11845).
2. Xanthosine 5'-phosphate => GMP. ATP + Xanthosine 5'-phosphate + Ammonia <=> AMP + Diphosphate + GMP (R01230, EC 6.3.5.2). Catalysed by GMP synthase (glutamine-hydrolysing): guaA (FAZ90_11840). Alternatively: ATP + Xanthosine 5'-phosphate + L-Glutamine + H2O <=> AMP + Diphosphate + GMP + L-Glutamate (R01231, EC 6.3.5.2). Catalysed by GMP synthase (glutamine-hydrolysing): guaA.
3. GMP <=> GDP. ATP + GMP <=> ADP + GDP (R00332, EC 2.7.4.8). Catalysed by guanylate kinase: FAZ90_14370.
4. GDP <=> GTP. ATP + GDP <=> ADP + GTP (R00330, EC 2.7.4.6). Catalysed by nucleoside-diphosphate kinase: FAZ90_11970.

## Reaction sequence 4
1. IMP => N6-(1,2-Dicarboxyethyl)-AMP. GTP + IMP + L-Aspartate <=> GDP + Orthophosphate + N6-(1,2-Dicarboxyethyl)-AMP (R01135, EC 6.3.4.4). Catalysed by adenylosuccinate synthase: FAZ90_13540, FAZ90_08250.
2. N6-(1,2-Dicarboxyethyl)-AMP => AMP. N6-(1,2-Dicarboxyethyl)-AMP <=> Fumarate + AMP (R01083, EC 4.3.2.2). Catalysed by adenylosuccinate lyase: purB.
3. AMP <=> ADP. ATP + AMP <=> 2 ADP (R00127, EC 2.7.4.3). Catalysed by adenylate kinase: FAZ90_04245.
4. ADP <=> ATP. ATP + NDP <=> ADP + Nucleoside triphosphate (R00331, EC 2.7.4.6). Catalysed by nucleoside-diphosphate kinase: FAZ90_11970.

## Reaction sequence 5
1. ADP => dADP. dADP + Thioredoxin disulfide + H2O <=> Thioredoxin + ADP (R02017, EC 1.17.4.1). Catalysed by ribonucleoside-diphosphate reductase alpha chain: nrdA (FAZ90_06020); ribonucleoside-diphosphate reductase beta chain: nrdB (FAZ90_06015).
2. dADP <=> dATP. ATP + dADP <=> ADP + dATP (R01137, EC 2.7.4.6). Catalysed by nucleoside-diphosphate kinase: FAZ90_11970.
3. New starting compound: GDP => dGDP. dGDP + Thioredoxin disulfide + H2O <=> GDP + Thioredoxin (R02019, EC 1.17.4.1). Catalysed by ribonucleoside-diphosphate reductase alpha chain: nrdA; ribonucleoside-diphosphate reductase beta chain: nrdB.
4. dGDP <=> dGTP. ATP + dGDP <=> ADP + dGTP (R01857, EC 2.7.4.6). Catalysed by nucleoside-diphosphate kinase: FAZ90_11970.
5. New starting compound: CDP => dCDP. dCDP + Thioredoxin disulfide + H2O <=> Thioredoxin + CDP (R02024, EC 1.17.4.1). Catalysed by ribonucleoside-diphosphate reductase alpha chain: nrdA; ribonucleoside-diphosphate reductase beta chain: nrdB.
6. dCDP => dCTP. ATP + dCDP <=> ADP + dCTP (R02326, EC 2.7.4.6). Catalysed by nucleoside-diphosphate kinase: FAZ90_11970.
7. New starting compound: UDP => dUDP. dUDP + Thioredoxin disulfide + H2O <=> Thioredoxin + UDP (R02018, EC 1.17.4.1). Catalysed by ribonucleoside-diphosphate reductase alpha chain: nrdA; ribonucleoside-diphosphate reductase beta chain: nrdB.
8. dUDP => dUTP. ATP + dUDP <=> ADP + dUTP (R02331, EC 2.7.4.6). Catalysed by nucleoside-diphosphate kinase: FAZ90_11970.

## Reaction sequence 6
1. GMP => Guanosine. GMP + H2O <=> Guanosine + Orthophosphate (R01227, EC 3.1.3.5). Catalysed by 5'-nucleotidase: FAZ90_22295; 5'/3'-nucleotidase: surE; 5'-nucleotidase / UDP-sugar diphosphatase: FAZ90_11215, FAZ90_11660.
2. Guanosine <=> Guanine. Guanosine + Orthophosphate <=> Guanine + alpha-D-Ribose 1-phosphate (R02147, EC 2.4.2.1). Catalysed by purine-nucleoside phosphorylase: deoD; purine-nucleoside/S-methyl-5'-thioadenosine phosphorylase / adenosine deaminase: pgeF; purine/pyrimidine-nucleoside phosphorylase: FAZ90_17655.
3. Guanine => Xanthine. Guanine + H2O <=> Xanthine + Ammonia (R01676, EC 3.5.4.3). Catalysed by guanine deaminase: guaD (FAZ90_17255).
4. Xanthine => Urate. Reaction R02103 (xdhA, xdhB), as in step 7 of reaction sequence 2.

## Reaction sequence 7 (genes listed for only part of it)
1. Xanthine => Urate. Reaction R02103 (xdhA, xdhB), as in step 7 of reaction sequence 2.
2. Urate => 5-Hydroxyisourate. Reaction R02106 or R09514. No gene is listed for this step.
3. 5-Hydroxyisourate => 5-Hydroxy-2-oxo-4-ureido-2,5-dihydro-1H-imidazole-5-carboxylate. 5-Hydroxyisourate + H2O <=> 5-Hydroxy-2-oxo-4-ureido-2,5-dihydro-1H-imidazole-5-carboxylate (R06601, EC 3.5.2.17). Catalysed by 5-hydroxyisourate hydrolase: uraH (FAZ90_17325).
4. 5-Hydroxy-2-oxo-4-ureido-2,5-dihydro-1H-imidazole-5-carboxylate => (S)-Allantoin. 5-Hydroxy-2-oxo-4-ureido-2,5-dihydro-1H-imidazole-5-carboxylate <=> (S)-Allantoin + CO2 (R06604, EC 4.1.1.97). Catalysed by 2-oxo-4-hydroxy-4-carboxy-5-ureidoimidazoline decarboxylase: uraD (FAZ90_17315).
5. (S)-Allantoin <=> Allantoate. (S)-Allantoin + H2O <=> Allantoate (R02425, EC 3.5.2.5). Catalysed by allantoinase: puuE (FAZ90_17320).
6. Allantoate <=> Urea. Allantoate + H2O <=> (S)-Ureidoglycolate + Urea (R02422, EC 3.5.3.4). Catalysed by allantoicase: alc (FAZ90_17310).

## Further reactions
  D-Ribose 5-phosphate => 5-Phospho-alpha-D-ribose 1-diphosphate. ATP + D-Ribose 5-phosphate <=> AMP + 5-Phospho-alpha-D-ribose 1-diphosphate (R01049, EC 2.7.6.1). Catalysed by ribose-phosphate pyrophosphokinase: FAZ90_11260.
  1-(5'-Phosphoribosyl)-5-amino-4-imidazolecarboxamide <=> 5-Amino-4-imidazolecarboxyamide. 1-(5'-Phosphoribosyl)-5-amino-4-imidazolecarboxamide + Diphosphate <=> 5-Amino-4-imidazolecarboxyamide + 5-Phospho-alpha-D-ribose 1-diphosphate (R04378, EC 2.4.2.7). Catalysed by adenine phosphoribosyltransferase: FAZ90_04640.
  AMP => Adenine. AMP + H2O <=> Adenine + D-Ribose 5-phosphate (R00182, EC 3.2.2.4). Catalysed by pyrimidine/purine-5'-nucleotide nucleosidase: FAZ90_03645.
  Adenine => Hypoxanthine. Adenine + H2O <=> Hypoxanthine + Ammonia (R01244, EC 3.5.4.2). Catalysed by adenine deaminase: FAZ90_03490, FAZ90_15190.
  Hypoxanthine => IMP. IMP + Diphosphate <=> Hypoxanthine + 5-Phospho-alpha-D-ribose 1-diphosphate (R01132, EC 2.4.2.8). Catalysed by hypoxanthine phosphoribosyltransferase: hpt (FAZ90_02830).
  Adenine <=> Deoxyadenosine. Deoxyadenosine + Orthophosphate <=> Adenine + 2-Deoxy-D-ribose 1-phosphate (R02557, EC 2.4.2.1). Catalysed by purine-nucleoside phosphorylase: deoD.
  dAMP <=> dADP. ATP + dAMP <=> ADP + dADP (R01547, EC 2.7.4.3). Catalysed by adenylate kinase: FAZ90_04245.
  dAMP <=> Deoxyadenosine. dAMP + H2O <=> Deoxyadenosine + Orthophosphate (R02088, EC 3.1.3.5, 3.1.3.89). Catalysed by 5'-nucleotidase: FAZ90_22295; 5'/3'-nucleotidase: surE; 5'-deoxynucleotidase: FAZ90_10505; 5'-nucleotidase / UDP-sugar diphosphatase: FAZ90_11215, FAZ90_11660.
  Deoxyadenosine => Deoxyinosine. Deoxyadenosine + H2O <=> Deoxyinosine + Ammonia (R02556, EC 3.5.4.4). Catalysed by adenosine deaminase: FAZ90_18665.
  Deoxyinosine <=> Hypoxanthine. Deoxyinosine + Orthophosphate <=> Hypoxanthine + 2-Deoxy-D-ribose 1-phosphate (R02748, EC 2.4.2.1). Catalysed by purine-nucleoside phosphorylase: deoD.
  AMP <=> Adenine. AMP + Diphosphate <=> Adenine + 5-Phospho-alpha-D-ribose 1-diphosphate (R00190, EC 2.4.2.7). Catalysed by adenine phosphoribosyltransferase: FAZ90_04640.
  Inosine <=> IMP. ATP + Inosine <=> ADP + IMP (R01131, EC 2.7.1.73). Catalysed by inosine kinase: FAZ90_22410, FAZ90_09680.
  Adenosine <=> Adenine. Adenosine + Orthophosphate <=> Adenine + alpha-D-Ribose 1-phosphate (R01561, EC 2.4.2.1). Catalysed by purine-nucleoside phosphorylase: deoD; purine-nucleoside/S-methyl-5'-thioadenosine phosphorylase / adenosine deaminase: pgeF; purine/pyrimidine-nucleoside phosphorylase: FAZ90_17655.
  Xanthine => Xanthosine 5'-phosphate. Xanthosine 5'-phosphate + Diphosphate <=> Xanthine + 5-Phospho-alpha-D-ribose 1-diphosphate (R02142, EC 2.4.2.22, 2.4.2.8). Catalysed by hypoxanthine phosphoribosyltransferase: hpt; xanthine phosphoribosyltransferase: tet(34) (FAZ90_03520).
  Xanthosine 5'-phosphate => Xanthosine. Xanthosine 5'-phosphate + H2O <=> Xanthosine + Orthophosphate (R02719, EC 3.1.3.5). Catalysed by 5'-nucleotidase: FAZ90_22295; 5'/3'-nucleotidase: surE; 5'-nucleotidase / UDP-sugar diphosphatase: FAZ90_11215, FAZ90_11660.
  Xanthosine <=> Xanthine. Xanthosine + Orthophosphate <=> Xanthine + alpha-D-Ribose 1-phosphate (R02297, EC 2.4.2.1). Catalysed by purine-nucleoside phosphorylase: deoD; purine/pyrimidine-nucleoside phosphorylase: FAZ90_17655.
  (S)-Ureidoglycolate <=> Urea + Glyoxylate. (S)-Ureidoglycolate <=> Glyoxylate + Urea (R00776, EC 4.3.2.3). Catalysed by ureidoglycolate lyase: FAZ90_17305.
  Urea => HCO3- + Ammonia. Urea + 2 H2O <=> HCO3- + 2 Ammonia (R13420, EC 3.5.1.5). Catalysed by urease subunit alpha: ureC (FAZ90_11875); urease subunit beta: FAZ90_11880; urease subunit gamma: ureA (FAZ90_11885).
  Carbamoyl phosphate => HCO3- + Ammonia. ATP + Ammonia + HCO3- <=> ADP + Carbamoyl phosphate + H2O (R00150, EC 2.7.2.2). Catalysed by carbamate kinase: arcC (FAZ90_01010).
  P1,P4-Bis(5'-adenosyl)tetraphosphate => ADP. P1,P4-Bis(5'-adenosyl)tetraphosphate + H2O <=> 2 ADP (R00125, EC 3.6.1.41). Catalysed by bis(5'-nucleosyl)-tetraphosphatase (symmetrical): FAZ90_13085.
  ATP => AMP. ATP + H2O <=> AMP + Diphosphate (R00087, EC 3.6.1.9). Catalysed by nucleoside triphosphate diphosphatase: mazG (FAZ90_02410).
  ATP => 3',5'-Cyclic AMP. ATP <=> 3',5'-Cyclic AMP + Diphosphate (R00089, EC 4.6.1.1). Catalysed by adenylate cyclase, class 1: FAZ90_00390; adenylate cyclase, class 2: cyaB (FAZ90_06680).
  3',5'-Cyclic AMP => AMP. 3',5'-Cyclic AMP + H2O <=> AMP (R00191, EC 3.1.4.53). Catalysed by 3',5'-cyclic-AMP phosphodiesterase: FAZ90_20900, cpdA (FAZ90_12810).
  ATP => dATP. ATP + Formate <=> dATP + CO2 + H2O (R11634, EC 1.1.98.6). Catalysed by ribonucleoside-triphosphate reductase (formate): nrdD (FAZ90_21900).
  GMP => IMP. IMP + Ammonia + NADP+ <=> GMP + NADPH + H+ (R01134, EC 1.7.1.7). Catalysed by GMP reductase: FAZ90_20235.
  GMP <=> Guanosine. ATP + Guanosine <=> ADP + GMP (R01228, EC 2.7.1.73). Catalysed by inosine kinase: FAZ90_22410, FAZ90_09680.
  Guanine => GMP. GMP + Diphosphate <=> Guanine + 5-Phospho-alpha-D-ribose 1-diphosphate (R01229, EC 2.4.2.22, 2.4.2.8). Catalysed by hypoxanthine phosphoribosyltransferase: hpt; xanthine phosphoribosyltransferase: tet(34).
  dGTP => dGMP. dGTP + H2O <=> dGMP + Diphosphate (R01855, EC 3.6.1.-). Catalysed by XTP/dITP diphosphohydrolase: FAZ90_02145.
  dGMP <=> Deoxyguanosine. dGMP + H2O <=> Deoxyguanosine + Orthophosphate (R01968, EC 3.1.3.5, 3.1.3.89). Catalysed by 5'-nucleotidase: FAZ90_22295; 5'/3'-nucleotidase: surE; 5'-deoxynucleotidase: FAZ90_10505; 5'-nucleotidase / UDP-sugar diphosphatase: FAZ90_11215, FAZ90_11660.
  dGMP <=> dGDP. ATP + dGMP <=> ADP + dGDP (R02090, EC 2.7.4.8). Catalysed by guanylate kinase: FAZ90_14370.
  N6-Succino-2-amino-2'-deoxyadenylate => dZMP. N6-Succino-2-amino-2'-deoxyadenylate <=> dZMP + Fumarate (R12851, EC 4.3.2.2). Catalysed by adenylosuccinate lyase: purB.
  dZMP => dZDP. dZMP + ATP <=> dZDP + ADP (R12852, EC 2.7.4.8). Catalysed by guanylate kinase: FAZ90_14370.
  dZDP => dZTP. dZDP + ATP <=> dZTP + ADP (R12853, EC 2.7.4.6). Catalysed by nucleoside-diphosphate kinase: FAZ90_11970.
  Deoxyguanosine <=> Guanine. Deoxyguanosine + Orthophosphate <=> Guanine + 2-Deoxy-D-ribose 1-phosphate (R01969, EC 2.4.2.1). Catalysed by purine-nucleoside phosphorylase: deoD.
  dGTP => Deoxyguanosine. dGTP + H2O <=> Deoxyguanosine + Triphosphate (R01856, EC 3.1.5.1). Catalysed by dGTPase: FAZ90_10510.
  GTP => GMP. GTP + H2O <=> GMP + Diphosphate (R00426, EC 3.6.1.9). Catalysed by nucleoside triphosphate diphosphatase: mazG.
  GTP => Guanosine 3'-diphosphate 5'-triphosphate. ATP + GTP <=> AMP + Guanosine 3'-diphosphate 5'-triphosphate (R00429, EC 2.7.6.5). Catalysed by GTP pyrophosphokinase: relA (FAZ90_02405); GTP diphosphokinase / guanosine-3',5'-bis(diphosphate) 3'-diphosphatase: spoT (FAZ90_14380).
  Guanosine 3'-diphosphate 5'-triphosphate <=> Guanosine 3',5'-bis(diphosphate). Guanosine 3'-diphosphate 5'-triphosphate + H2O <=> Guanosine 3',5'-bis(diphosphate) + Orthophosphate (R03409, EC 3.6.1.11, 3.6.1.40). Catalysed by exopolyphosphatase / guanosine-5'-triphosphate,3'-diphosphate pyrophosphatase: gppA (FAZ90_00280), FAZ90_12120.
  Guanosine 3',5'-bis(diphosphate) <=> GDP. Guanosine 3',5'-bis(diphosphate) + H2O <=> GDP + Diphosphate (R00336, EC 3.1.7.2). Catalysed by GTP diphosphokinase / guanosine-3',5'-bis(diphosphate) 3'-diphosphatase: spoT.
  GTP => 3',5'-Cyclic GMP. GTP <=> 3',5'-Cyclic GMP + Diphosphate (R00434, EC 4.6.1.1). Catalysed by adenylate cyclase, class 1: FAZ90_00390; adenylate cyclase, class 2: cyaB.
  GTP => dGTP. GTP + Formate <=> dGTP + CO2 + H2O (R11633, EC 1.1.98.6). Catalysed by ribonucleoside-triphosphate reductase (formate): nrdD.
  ITP => IDP. ITP + H2O <=> IDP + Orthophosphate (R00719, EC 3.6.1.73). Catalysed by inosine/xanthosine triphosphatase: yjjX (FAZ90_12245).
  IDP <=> ITP. ATP + IDP <=> ADP + ITP (R00722, EC 2.7.4.6). Catalysed by nucleoside-diphosphate kinase: FAZ90_11970.
  ITP => IMP. ITP + H2O <=> IMP + Diphosphate (R00720, EC 3.6.1.66). Catalysed by XTP/dITP diphosphohydrolase: FAZ90_02145; nucleoside triphosphate diphosphatase: mazG.
  ADP-ribose => D-Ribose 5-phosphate. ADP-ribose + H2O <=> AMP + D-Ribose 5-phosphate (R01054, EC 3.6.1.13, 3.6.1.-). Catalysed by ADP-ribose diphosphatase: FAZ90_21595, FAZ90_12820; ADP compounds hydrolase: nudE (FAZ90_14430).
  alpha-D-Ribose 1-phosphate <=> D-Ribose 5-phosphate (R01057, EC 5.4.2.2, 5.4.2.7). Catalysed by phosphoglucomutase: pgm (FAZ90_04325); phosphopentomutase: FAZ90_03215.
  XTP => Xanthosine 5'-phosphate. XTP + H2O <=> Xanthosine 5'-phosphate + Diphosphate (R02720, EC 3.6.1.66). Catalysed by XTP/dITP diphosphohydrolase: FAZ90_02145.
  dIDP <=> dITP. ATP + dIDP <=> ADP + dITP (R03530, EC 2.7.4.6). Catalysed by nucleoside-diphosphate kinase: FAZ90_11970.
  dITP => 2'-Deoxyinosine 5'-phosphate. dITP + H2O <=> 2'-Deoxyinosine 5'-phosphate + Diphosphate (R03531, EC 3.6.1.66). Catalysed by XTP/dITP diphosphohydrolase: FAZ90_02145.
  2',3'-Cyclic AMP => 3'-AMP. 2',3'-Cyclic AMP + H2O <=> 3'-AMP (R03537, EC 3.1.4.16). Catalysed by 2',3'-cyclic-nucleotide 2'-phosphodiesterase / 3'-nucleotidase: FAZ90_01655.
  3'-AMP => Adenosine. 3'-AMP + H2O <=> Adenosine + Orthophosphate (R01562, EC 3.1.3.6). Catalysed by 2',3'-cyclic-nucleotide 2'-phosphodiesterase / 3'-nucleotidase: FAZ90_01655; 5'/3'-nucleotidase: surE.
  2',3'-Cyclic GMP => Guanosine 3'-phosphate. 2',3'-Cyclic GMP + H2O <=> Guanosine 3'-phosphate (R05135, EC 3.1.4.16). Catalysed by 2',3'-cyclic-nucleotide 2'-phosphodiesterase / 3'-nucleotidase: FAZ90_01655.
  Guanosine 3'-phosphate => Guanosine. Guanosine 3'-phosphate + H2O <=> Guanosine + Orthophosphate (R02148, EC 3.1.3.6). Catalysed by 2',3'-cyclic-nucleotide 2'-phosphodiesterase / 3'-nucleotidase: FAZ90_01655; 5'/3'-nucleotidase: surE.
  Sulfate => Adenylyl sulfate. ATP + Sulfate <=> Diphosphate + Adenylyl sulfate (R00529, EC 2.7.7.4). Catalysed by sulfate adenylyltransferase subunit 1: cysN (FAZ90_01665); sulfate adenylyltransferase subunit 2: cysD (FAZ90_01660).
  Adenylyl sulfate => 3'-Phosphoadenylyl sulfate. ATP + Adenylyl sulfate <=> ADP + 3'-Phosphoadenylyl sulfate (R00509, EC 2.7.1.25). Catalysed by adenylylsulfate kinase: cysC (FAZ90_01675).

The pathway described above: Purine metabolism - Vibrio cyclitrophicus
KEGG pathway vcc00230
Class: Metabolism > Nucleotide metabolism

## Modules complete in this genome
  De novo purine biosynthesis, PRPP + glutamine => IMP (M00048)
  Adenine ribonucleotide biosynthesis, IMP => ADP,ATP (M00049)
  Guanine ribonucleotide biosynthesis, IMP => GDP,GTP (M00050)
  Deoxyribonucleotide biosynthesis, ADP/GDP/CDP/UDP => dATP/dGTP/dCTP/dUTP (M00053)
  PRPP biosynthesis, ribose-5P => PRPP (M00005)
  Guanine ribonucleotide degradation, GMP => Urate (M00959)
  Adenine ribonucleotide degradation, AMP => Urate (M00958)
